A KEGG organism pathway
Organism: Shewanella sedimentimangrovi (Prokaryotes > Bacteria > other Gammaproteobacteria > Shewanella)
The steps and any description are KEGG's general ones. This genome's genes are matched to them by orthology.
Only part of this genome's gene assignments is listed here.

Genes:
  ffs (JYB85_06660): signal recognition particle 4.5S RNA [K01983]
  secA (JYB85_01825): preprotein translocase subunit SecA [K03070; EC 7.4.2.8]
  secB (JYB85_00255): preprotein translocase subunit SecB [K03071]
  secD (JYB85_11510): preprotein translocase subunit SecD [K03072]
  secE (JYB85_01010): preprotein translocase subunit SecE [K03073]
  secF (JYB85_11505): preprotein translocase subunit SecF [K03074]
  secG (JYB85_04575): preprotein translocase subunit SecG [K03075]
  secY (JYB85_01175): preprotein translocase subunit SecY [K03076]
  lepB (JYB85_04175): signal peptidase I [K03100; EC 3.4.21.89]
  lspA (JYB85_04400): signal peptidase II [K03101; EC 3.4.23.36]
  ffh (JYB85_04225): signal recognition particle subunit SRP54 [K03106; EC 3.6.5.4]
  ftsY (JYB85_18070): fused signal recognition particle receptor [K03110]
  tatA (JYB85_16730): sec-independent protein translocase protein TatA [K03116]
  tatC (JYB85_16740): sec-independent protein translocase protein TatC [K03118]
  yajC (JYB85_11515): preprotein translocase subunit YajC [K03210]
  yidC (JYB85_18915): YidC/Oxa1 family membrane protein insertase [K03217]

The pathway described above: Protein export - Shewanella sedimentimangrovi
KEGG pathway ssem03060
Class: Genetic Information Processing > Folding, sorting and degradation

The protein export is the active transport of proteins from the cytoplasm to the exterior of the cell, or to the periplasmic compartment in Gram-negative bacteria. The sec dependent pathway is the general protein export system that transports newly synthesized proteins into or across the cell membrane. The translocation channel is formed from a conserved trimeric membrane protein complex, called the Sec61/SecY complex. The twin-arginine translocation (Tat) pathway is another protein transport system that transports folded proteins in bacteria, archaea, and chloroplasts. Many Tat systems comprise three functionally different membrane proteins, TatA, TatB, and TatC, but TatA and TatE seem to have overlapping functions, with TatA having by far the more important role.
